A KEGG organism pathway
Organism: Caldanaerobacter subterraneus subsp. tengcongensis (Prokaryotes > Bacteria > Clostridia > Caldanaerobacter)
Derived from the reference map by orthology, which does not show that the pathway is active here.

Reactions:
- Sedoheptulose 7-phosphate <=> D-glycero-beta-D-manno-Heptose 7-phosphate (R05645, EC 5.3.1.28). Catalysed by D-sedoheptulose 7-phosphate isomerase: GmhA (TTE0762).
- Sedoheptulose 7-phosphate <=> D-glycero-alpha-D-manno-Heptose 7-phosphate (R09769, EC 5.3.1.28). Catalysed by D-sedoheptulose 7-phosphate isomerase: GmhA.

This pathway is Lipopolysaccharide biosynthesis - Caldanaerobacter subterraneus subsp. tengcongensis.
KEGG pathway tte00540
Class: Metabolism > Glycan biosynthesis and metabolism

Lipopolysaccharide (LPS) is the major component of the outer membrane of Gram-negative bacteria consisting of three domains: a hydrophobic anchor called lipid A, a non-repeating core oligosaccharide (OS) and a repetitive glycan polymer called O-antigen or O-polysaccharide (O-PS). The enzymes for the biosynthesis of lipid A are well conserved among Gram-negative bacterial species. The core OS connecting lipid A with O-antigen is divided into inner and outer parts. Five core types, K-12 and R1-R4, are identified in Escherichia coli, with the common inner part composed of Kdo (ketodeoxyoctulosonic acid) and Hep (heptose) residues and the outer part made of various sugar residues. O-antigen is the most variable part used for serotyping of pathogenic Escherichia coli, where about 170 types are known. All three domains are involved in toxicity, pathogenicity, antimicrobial resistance and other activities.
